Alternate Carbon Metabolism in Methylobacter luteus IMV B 3098
Subsystem of EMBL GEMs Methylobacter luteus IMV B 3098, a genome-scale metabolic model of Methylobacter luteus IMV B 3098. It holds 71 reactions and 56 genes.
The model file names no subsystems; reactions are grouped by the subsystem or pathway that their identifiers have in BiGG, VMH, KEGG or MetaCyc, so a group may be only a fragment of its pathway.

- H2O + 2-Hydroxyhepta-2-4-dienedioate → 2,4-Dihydroxyhept-2-enedioate in the cytosol. 2hh24dd hydratase, encoded by WP_051300315.1.
- 2,4-Dihydroxyhept-2-enedioate → Pyruvate + Succinic semialdehyde in the cytosol. 2,4-dihydroxyhept-2-ene-1,7-dioic acid aldolase (EC 4.1.2.52), no gene assigned.
- D-Ribulose 5-phosphate ⇌ D-Arabinose 5-phosphate in the cytosol. Arabinose-5-phosphate isomerase (EC 5.3.1.13), encoded by WP_027158835.1 or WP_027160149.1.
- N-acetylmuramate 6-phosphate + H2O → N-Acetyl-D-glucosamine 6-phosphate + D-Lactate in the cytosol. N-acetylmuramate 6-phosphate hydrolase (EC 4.2.1.126), no gene assigned.
- N-Acetyl-D-mannosamine 6-phosphate ⇌ N-Acetyl-D-glucosamine 6-phosphate in the cytosol. N-acetylmannosamine 6-phosphate epimerase (EC 5.1.3.9), no gene assigned.
- D-Glyceraldehyde + H+ + NADH ⇌ Glycerol + NAD+ in the cytosol. Alcohol dehydrogenase (glycerol) (EC 1.1.1.72), no gene assigned.
- ATP + Glycerol → ADP + Glycerol 3-phosphate + H+ in the cytosol. Glycerol kinase (EC 2.7.1.30), encoded by WP_027157124.1.
- Glycerol 3-phosphate + NADP+ ⇌ Dihydroxyacetone phosphate + H+ + NADPH in the cytosol. Glycerol-3-phosphate dehydrogenase (NADP) (EC 1.1.1.94), encoded by WP_027159103.1.
- Dihydroxyacetone phosphate + H2O → Dihydroxyacetone + Phosphate in the cytosol. Alkaline phosphatase (EC 3.1.3.2), encoded by WP_027158863.1.
- H2O + NAD+ + Phenylacetaldehyde ⇌ 2 H+ + NADH + Phenylacetic acid in the cytosol. Aldehyde dehydrogenase (phenylacetaldehyde, NAD) (EC 1.2.1.5), encoded by WP_036242998.1.
- H2O + NADP+ + Propanal → 2 H+ + NADPH + Propionate (n-C3:0) in the cytosol. Aldehyde dehydrogenase (propanal, NADP), encoded by WP_027158760.1.
- ATP + CoA + Propionate (n-C3:0) → ADP + Phosphate + Propanoyl-CoA in the cytosol. Acetate-CoA ligase (ADP-forming) (EC 6.2.1.13), encoded by WP_027157322.1 or WP_027158630.1.
- Phosphate + Propanoyl-CoA → CoA + Propanoyl phosphate in the cytosol. Phosphate acetyltransferase (EC 2.3.1.8), no gene assigned.
- ADP + Propanoyl phosphate ⇌ ATP + Propionate (n-C3:0) in the cytosol. Propionate kinase (EC 2.7.2.15), encoded by WP_027157436.1.
- Butanal + H2O + NAD+ → Butyrate (n-C4:0) + 2 H+ + NADH in the cytosol. Aldehyde dehydrogenase (butanal, NAD), encoded by WP_027159939.1.
- Butanal + H2O + Ferredoxin (oxidized form 4:2) ⇌ Butyrate (n-C4:0) + 3 H+ + Ferredoxin (reduced form 4:2) in the cytosol. Butyraldehyde:ferredoxin oxidoreductase, no gene assigned.
- Allantoate + 2 H+ + 2 H2O → CO2 + 2 Ammonium + (-)-Ureidoglycolate in the cytosol. Allantoate amidohydrolase (EC 3.5.3.9), no gene assigned.
- N-Acetyl-D-mannosamine + ATP → N-Acetyl-D-mannosamine 6-phosphate + ADP + H+ in the cytosol. N-acetyl-D-mannosamine kinase (EC 2.7.1.60), no gene assigned.
- D Arabinose ⇌ D-Ribulose in the cytosol. L-fucose isomerase (EC 5.3.1.3), encoded by WP_027156923.1.
- H2O + Cyclic diguanosine monophosphate → H+ + 5-Phosphoguanylyl(3->5)guanosine in the cytosol. 3,5-cyclic-nucleotide phosphodiesterase, encoded by WP_027157176.1 or WP_027158506.1 or WP_027158778.1 or WP_027160070.1 or WP_027160126.1 or WP_027160182.1 or WP_081679013.1 or WP_081679213.1.
- Cytidine + H2O → Cytosine + D-Ribose in the cytosol. Cytidine hydrolase (EC 3.2.2.8), no gene assigned.
- ATP + D-Ribose → ADP + H+ + Alpha-D-Ribose 5-phosphate in the cytosol. Ribokinase (EC 2.7.1.15), encoded by WP_036243241.1.
- Alpha-D-Ribose 1-phosphate ⇌ Alpha-D-Ribose 5-phosphate in the cytosol. Phosphopentomutase (EC 5.4.2, 5.4.2.2, 5.4.2.7), encoded by WP_027159624.1.
- D-Glucarate → 5-Dehydro-4-deoxy-D-glucarate + H2O in the cytosol. Glucarate dehydratase (EC 4.2.1.40), no gene assigned.
- 5-Dehydro-4-deoxy-D-glucarate → 2-Hydroxy-3-oxopropanoate + Pyruvate in the cytosol. 5-dehydro-4-deoxyglucarate aldolase (EC 4.1.2.20), encoded by WP_027158106.1.
- Hydroxypyruvate ⇌ 2-Hydroxy-3-oxopropanoate in the cytosol. Hydroxypyruvate isomerase (EC 5.3.1.22), encoded by WP_027160110.1.
- 2-Hydroxy-3-oxopropanoate + H+ + NADH ⇌ (R)-Glycerate + NAD+ in the cytosol. Tartronate semialdehyde reductase (EC 1.1.1.60), encoded by WP_027158914.1 or WP_027160111.1.
- ATP + D-Gluconate → 6-Phospho-D-gluconate + ADP + H+ in the cytosol. Gluconokinase (EC 2.7.1.12), encoded by WP_051299846.1.
- D-Glucuronate 1-phosphate + H2O → D-Glucuronate + Phosphate in the periplasm. Glucuronate 1-phosphate phosphatase (periplasm), no gene assigned.
- H+ + Hydroxypyruvate + NADH → (R)-Glycerate + NAD+ in the cytosol. Hydroxypyruvate reductase (NADH) (EC 1.1.1.81), encoded by WP_027156801.1 or WP_027158555.1.
- H+ + Hydroxypyruvate + NADPH → (R)-Glycerate + NADP+ in the cytosol. Hydroxypyruvate reductase (NADPH) (EC 1.1.1.81), encoded by WP_027156801.1.
- Myo-Inositol + NADP+ ⇌ H+ + NADPH + 2-Inosose in the cytosol. Ketoinositol reductase, encoded by WP_027157445.1 or WP_027159412.1.
- H2O + Lactose → D-Galactose + D-Glucose in the cytosol. B-galactosidase (EC 3.2.1.23), encoded by WP_027158871.1.
- ATP + D-Galactose ⇌ ADP + Alpha-D-Galactose 1-phosphate + H+ in the cytosol. Galactokinase (EC 2.7.1.6), encoded by WP_027160234.1.
- Alpha-D-Galactose 1-phosphate + UDPglucose ⇌ D-Glucose 1-phosphate + UDPgalactose in the cytosol. UDPglucose--hexose-1-phosphate uridylyltransferase (EC 2.7.7.12), no gene assigned.
- D-Glucose 1-phosphate ⇌ D-Glucose 6-phosphate in the cytosol. Phosphoglucomutase (EC 5.4.2.5), encoded by WP_027156469.1 or WP_051299841.1.
- UDPglucose ⇌ UDPgalactose in the cytosol. UDPglucose 4-epimerase (EC 5.1.3.2), encoded by WP_027157404.1 or WP_027160032.1 or WP_027160354.1 or WP_051299802.1 or WP_051300224.1.
- H2O + Lactose → D-Galactose + D-Glucose in the periplasm. B-galactosidase (EC 3.2.1.23), encoded by WP_027158871.1.
- H2O + L-Lactaldehyde + NAD+ → 2 H+ + L-Lactate + NADH in the cytosol. Lactaldehyde dehydrogenase (EC 1.2.1.22), encoded by WP_027158760.1 or WP_027159939.1.
- D-Malate + NAD+ → CO2 + NADH + Pyruvate in the cytosol. Malate decarboxylating oxidoreductase (decarboxylating) (EC 1.1.1.83), no gene assigned.
- 2-Methylcitrate → Cis-2-Methylaconitate + H2O in the cytosol. 2-methylcitrate dehydratase (EC 4.2.1.79), no gene assigned.
- Cis-2-Methylaconitate + H2O ⇌ Methylisocitrate in the cytosol. 2-methylisocitrate dehydratase (EC 4.2.1.99), encoded by WP_027157271.1 or WP_027158367.1.
- 2-Phosphoglycolate + H2O → Glycolate + Phosphate in the cytosol. Phosphoglycolate phosphatase (EC 3.1.3.18), encoded by WP_027157250.1 or WP_027157343.1 or WP_027158642.1 or WP_051299841.1.
- Glycolate + Ubiquinone-8 → Glyoxylate + Ubiquinol-8 in the cytosol. Glycolate oxidase, encoded by (WP_027157399.1 and WP_036243221.1) or (WP_027157399.1 and WP_027157400.1 and WP_036243221.1).
- Glycolate + Menaquinone 8 → Glyoxylate + Menaquinol 8 in the cytosol. Glycolate oxidase, encoded by (WP_027157399.1 and WP_036243221.1) or (WP_027157399.1 and WP_027157400.1 and WP_036243221.1).
- 2-Demethylmenaquinone 8 + Glycolate → 2-Demethylmenaquinol 8 + Glyoxylate in the cytosol. Glycolate oxidase, encoded by (WP_027157399.1 and WP_036243221.1) or (WP_027157399.1 and WP_027157400.1 and WP_036243221.1).
- D-Mannose 1-phosphate ⇌ D-Mannose 6-phosphate in the cytosol. Phosphomannomutase (EC 5.4.2.8), encoded by WP_027159598.1.
- D-Mannose 6-phosphate ⇌ D-Fructose 6-phosphate in the cytosol. Mannose-6-phosphate isomerase (EC 5.3.1.8), encoded by WP_027157492.1.
- H2O + D-Mannose 6-phosphate → D-Mannose + Phosphate in the cytosol. Mannose 6-phosphate phosphatase, encoded by WP_027159353.1.
- ATP + D-Mannose → ADP + H+ + D-Mannose 6-phosphate in the cytosol. Hexokinase (D-mannose:ATP) (EC 2.7.1.7), no gene assigned.
- 2-Deoxy-D-ribose 1-phosphate ⇌ 2-Deoxy-D-ribose 5-phosphate in the cytosol. Phosphopentomutase 2 (deoxyribose) (EC 5.4.2.7), no gene assigned.
- 2-Deoxy-D-ribose 5-phosphate → Acetaldehyde + Glyceraldehyde 3-phosphate in the cytosol. Deoxyribose-phosphate aldolase (EC 4.1.2.4), no gene assigned.
- Acetaldehyde + H2O + NAD+ → Acetate + 2 H+ + NADH in the cytosol. Aldehyde dehydrogenase (acetaldehyde, NAD) (EC 1.2.1.5), encoded by WP_027158760.1 or WP_027159939.1 or WP_036242998.1.
- Acetaldehyde + H2O + NADP+ → Acetate + 2 H+ + NADPH in the cytosol. Aldehyde dehydrogenase (acetaldehyde, NADP) (EC 1.2.1.5), encoded by WP_027158760.1.
- H2O + Sucrose → D-Fructose + D-Glucose in the cytosol. Sucrose hydrolyzing enzyme (EC 3.2.1.48), no gene assigned.
- ATP + D-Fructose → ADP + D-Fructose 6-phosphate + H+ in the cytosol. Hexokinase (D-fructose:ATP) (EC 2.7.1.4), encoded by WP_027157547.1.
- D-Xylose ⇌ D-Xylulose in the cytosol. Xylose isomerase (EC 5.3.1.5), no gene assigned.
- ATP + D-Xylulose → ADP + H+ + D-Xylulose 5-phosphate in the cytosol. Xylulokinase (EC 2.7.1.17), no gene assigned.
- Maltose + Maltotriose → D-Glucose + Maltotetraose in the cytosol. Amylomaltase (maltotriose) (EC 2.4.1.25), encoded by WP_027156970.1.
- Maltose + Maltotetraose → D-Glucose + Maltopentaose in the cytosol. Amylomaltase (maltotetraose) (EC 2.4.1.25), encoded by WP_027156970.1.
- Maltose + Maltopentaose → D-Glucose + Maltohexaose in the cytosol. Amylomaltase (maltopentaose) (EC 2.4.1.25), encoded by WP_027156970.1.
- Maltose + Maltohexaose → D-Glucose + Maltoheptaose in the cytosol. Amylomaltase (maltohexaose) (EC 2.4.1.25), encoded by WP_027156970.1.
- Maltoheptaose → Maltopentaosyltrehalose in the cytosol. Maltooligosyltrehalose synthase (maltoheptaose), no gene assigned.
- H2O + Maltopentaosyltrehalose → Maltopentaose + Trehalose in the cytosol. Maltooligosyltrehalose trehalohydrolase (maltopentaosyltrehalose), encoded by WP_036242934.1.
- Maltopentaose → Maltotriosyltrehalose in the cytosol. Maltooligosyltrehalose synthase (maltopentaose), no gene assigned.
- H2O + Maltotriosyltrehalose → Maltotriose + Trehalose in the cytosol. Maltooligosyltrehalose trehalohydrolase (maltotriosyltrehalose), encoded by WP_036242934.1.
- Trehalose ⇌ Maltose in the cytosol. Maltose trehalose isomerase (EC 5.4.99.16), encoded by WP_027157548.1.
- Maltohexaose → Maltotetraosyltrehalose in the cytosol. Maltooligosyltrehalose synthase (maltohexaose), no gene assigned.
- H2O + Maltotetraosyltrehalose → Maltotetraose + Trehalose in the cytosol. Maltooligosyltrehalose trehalohydrolase (maltotetraosyltrehalose), encoded by WP_036242934.1.
- Maltotetraose → Maltosyltrehalose in the cytosol. Maltooligosyltrehalose synthase (maltotetraose), no gene assigned.
- H2O + Maltosyltrehalose → Maltose + Trehalose in the cytosol. Maltooligosyltrehalose trehalohydrolase (maltosyltrehalose), encoded by WP_036242934.1.

Genes: WP_051300315.1, WP_027158835.1, WP_027160149.1, WP_027157322.1, WP_027158630.1, WP_036242998.1, WP_027158760.1, WP_027159939.1, WP_027158863.1, WP_027156970.1, WP_027156923.1, WP_027157176.1, WP_027158506.1, WP_027158778.1, WP_027160070.1, WP_027160126.1, WP_027160182.1, WP_081679013.1, WP_081679213.1, WP_027159103.1, WP_027160234.1, WP_027158106.1, WP_027157399.1, WP_036243221.1, WP_027157400.1, WP_027157124.1, WP_051299846.1, WP_027157547.1, WP_027160110.1, WP_027156801.1, WP_027158555.1, WP_027157445.1, WP_027159412.1, WP_027158871.1, WP_027157492.1, WP_027157271.1, WP_027158367.1, WP_027159353.1, WP_036242934.1, WP_027157548.1, WP_027157250.1, WP_027157343.1, WP_027158642.1, WP_051299841.1, WP_027156469.1, WP_027159598.1, WP_027157436.1, WP_027159624.1, WP_036243241.1, WP_027158914.1, WP_027160111.1, WP_027157404.1, WP_027160032.1, WP_027160354.1, WP_051299802.1, WP_051300224.1